acyl carrier protein metabolism

Organism: Lactuca sativa
Source: LettuceCyc enzyme list, placed on PMN pathways by enzyme name (computationally predicted pathway/genome database)

Reactions in order:
1. all holo-acyl carrier proteins + H2O => 4'-phosphopantetheine + all apo-acyl carrier proteins + H+ (EC 3.1.4.14; 3.1.4.14-RXN)
   no enzyme is linked to this step in the database
   follows step 2
2. all apo-acyl carrier proteins + coenzyme A => adenosine 3',5'-bisphosphate + all holo-acyl carrier proteins + H+ (EC 2.7.8.7; HOLO-ACP-SYNTH-RXN)
   enzyme: holo-[acyl-carrier-protein] synthase, encoded by LSAT_1_V5_GN_5_177140, LSAT_1_V5_GN_7_114301, LSAT_1_V5_GN_9_20681, LSAT_1_V5_GN_8_150460, LSAT_1_V5_GN_2_104460

Genes (5): LSAT_1_V5_GN_5_177140, LSAT_1_V5_GN_7_114301, LSAT_1_V5_GN_9_20681, LSAT_1_V5_GN_8_150460, LSAT_1_V5_GN_2_104460

Identifier: PWY-6012
Synonyms: [acp] metabolism; ACP metabolism
Pathway class: Protein Modification
Evidence in the reference record: experimental

Summary (from the reference record of this pathway):
All polyketide synthases, fatty-acid synthases and non-ribosomal peptide synthases require post-translational modification of their constituent acyl-carrier-protein (ACP) domains to become catalytically active. The inactive apo-proteins are converted into their active holo-forms by transfer of the 4'-phosphopantetheine moiety of coenzyme A to the side chain hydroxy group of a conserved serine residue in each ACP domain. The human 4'-phosphopantetheinyl transferase enzyme can activate both the ACP domain of the human cytosolic multifunctional fatty acid synthase and that associated with human mitochondria as well as peptidyl-carrier and acyl-carrier proteins from prokaryotes [PMID 12815048]. In yeast, on the other hand, three different enzymes catalyze the activation of different ACP proteins. Removal of the 4-phosphopantetheinyl moiety from holo-ACP is carried out by EC 3.1.4.14, acyl carrier protein phosphodiesterase. The enzyme from E. coli has been characterized, and found not to be essential for growth. Its physiological role of is unknown [PMID 16107329].
